Pyrimidine metabolism - Kutzneria buriramensis
KEGG pathway kbr00240
Organism: Kutzneria buriramensis (Prokaryotes > Bacteria > Actinomycetota > Kutzneria)
The steps and any description are KEGG's general ones. This genome's genes are matched to them by orthology.
Only part of this genome's gene assignments is listed here.
Class: Metabolism > Nucleotide metabolism

[Pyrimidine ribonucleotide biosynthesis, UMP => UDP/UTP,CDP/CTP (module M00052, complete in this genome)]
Step 1: UMP <=> UDP. ATP + UMP <=> ADP + UDP (R00158, EC 2.7.4.22). Catalysed by uridylate kinase: pyrH (Q4V65_33435), pyrH (Q4V65_40640).
Step 2: UDP <=> UTP. ATP + UDP <=> ADP + UTP (R00156, EC 2.7.4.6). Catalysed by nucleoside-diphosphate kinase: ndk (Q4V65_16160).
Step 3: UTP => CTP. ATP + UTP + Ammonia <=> ADP + Orthophosphate + CTP (R00571, EC 6.3.4.2). Catalysed by CTP synthase: Q4V65_39525. Alternatively: ATP + UTP + L-Glutamine + H2O <=> ADP + Orthophosphate + CTP + L-Glutamate (R00573, EC 6.3.4.2). Catalysed by CTP synthase: Q4V65_39525.
Step 4: CTP <=> CDP. ATP + CDP <=> ADP + CTP (R00570, EC 2.7.4.6). Catalysed by nucleoside-diphosphate kinase: ndk.

[Pyrimidine deoxyribonucleotide biosynthesis, UDP => dTTP (module M00938, complete in this genome)]
Step 1: UDP => dUDP. Reaction R02018.
Step 2: dUDP <=> dUTP. ATP + dUDP <=> ADP + dUTP (R02331, EC 2.7.4.6). Catalysed by nucleoside-diphosphate kinase: ndk.
Step 3: dUTP => dUMP. dUTP + H2O <=> dUMP + Diphosphate (R02100, EC 3.6.1.23). Catalysed by dUTP diphosphatase: dut (Q4V65_35605).
Step 4: dUMP => dTMP. 5,10-Methylenetetrahydrofolate + dUMP + NADPH + H+ <=> Tetrahydrofolate + dTMP + NADP+ (R06613, EC 2.1.1.148). Catalysed by thymidylate synthase (FAD): thyX (Q4V65_34010).
Step 5: dTMP => dTDP. Reaction R02094.
Step 6: dTDP <=> dTTP. ATP + dTDP <=> ADP + dTTP (R02093, EC 2.7.4.6). Catalysed by nucleoside-diphosphate kinase: ndk.

[Further reactions]
- 5,6-Dihydrouracil <=> 3-Ureidopropionate. 5,6-Dihydrouracil + H2O <=> 3-Ureidopropionate (R02269, EC 3.5.2.2). Catalysed by dihydropyrimidinase: hydA (Q4V65_12985).
- (R)-5,6-Dihydrothymine <=> (R)-3-Ureidoisobutyrate. (R)-5,6-Dihydrothymine + H2O <=> (R)-3-Ureidoisobutyrate (R03055, EC 3.5.2.2). Catalysed by dihydropyrimidinase: hydA.
- L-Glutamine => Carbamoyl phosphate. 2 ATP + L-Glutamine + HCO3- + H2O <=> 2 ADP + Orthophosphate + L-Glutamate + Carbamoyl phosphate (R00575, EC 6.3.5.5). Catalysed by carbamoyl-phosphate synthase large subunit: carB (Q4V65_09625); carbamoyl-phosphate synthase small subunit: carA (Q4V65_09630).
- Carbamoyl phosphate => N-Carbamoyl-L-aspartate. Carbamoyl phosphate + L-Aspartate <=> Orthophosphate + N-Carbamoyl-L-aspartate (R01397, EC 2.1.3.2). Catalysed by aspartate carbamoyltransferase catalytic subunit: Q4V65_09645.
- Orotate + 5-Phospho-alpha-D-ribose 1-diphosphate <=> Orotidine 5'-phosphate. Orotidine 5'-phosphate + Diphosphate <=> Orotate + 5-Phospho-alpha-D-ribose 1-diphosphate (R01870, EC 2.4.2.10). Catalysed by orotate phosphoribosyltransferase: pyrE (Q4V65_26700), pyrE (Q4V65_52040).
- Orotidine 5'-phosphate => UMP. Orotidine 5'-phosphate <=> UMP + CO2 (R00965, EC 4.1.1.23). Catalysed by orotidine-5'-phosphate decarboxylase: pyrF (Q4V65_09620).
- Uracil => UMP. UMP + Diphosphate <=> Uracil + 5-Phospho-alpha-D-ribose 1-diphosphate (R00966, EC 2.4.2.9). Catalysed by uracil phosphoribosyltransferase: upp (Q4V65_30200); pyrimidine operon attenuation protein / uracil phosphoribosyltransferase: pyrR (Q4V65_09650).
- Deoxyuridine => dUMP. ATP + Deoxyuridine <=> ADP + dUMP (R02099, EC 2.7.1.21). Catalysed by thymidine kinase: Q4V65_52860.
- Thymidine => dTMP. ATP + Thymidine <=> ADP + dTMP (R01567, EC 2.7.1.21). Catalysed by thymidine kinase: Q4V65_52860.
- CMP <=> CDP. ATP + CMP <=> ADP + CDP (R00512, EC 2.7.4.25). Catalysed by CMP/dCMP kinase: cmk (Q4V65_39660).
- dCDP <=> dCTP. ATP + dCDP <=> ADP + dCTP (R02326, EC 2.7.4.6). Catalysed by nucleoside-diphosphate kinase: ndk.
- dCMP <=> dCDP. ATP + dCMP <=> ADP + dCDP (R01665, EC 2.7.4.25). Catalysed by CMP/dCMP kinase: cmk.
- 2'-Deoxy-5-hydroxymethylcytidine-5'-diphosphate => 2'-Deoxy-5-hydroxymethylcytidine-5'-triphosphate. 2'-Deoxy-5-hydroxymethylcytidine-5'-diphosphate + ATP <=> 2'-Deoxy-5-hydroxymethylcytidine-5'-triphosphate + ADP (R00139, EC 2.7.4.6). Catalysed by nucleoside-diphosphate kinase: ndk.
- dCTP => dUTP. dCTP + H2O <=> dUTP + Ammonia (R02325, EC 3.5.4.13). Catalysed by dCTP deaminase: dcd (Q4V65_26625).

[Modules complete in this genome]
- Pyrimidine ribonucleotide biosynthesis, UMP => UDP/UTP,CDP/CTP (M00052)
- Pyrimidine deoxyribonucleotide biosynthesis, UDP => dTTP (M00938)
